FMN biosynthesis in Rhizosphaericola mali

Class: Cofactor biosynthesis. Proteins placed by automatic annotation (unreviewed entries).

Sub-pathway: FMN from riboflavin (ATP route)
Step 1 of 1: riboflavin kinase (EC 2.7.1.26); FAD synthase (EC 2.7.7.2). Genes: E0W69_012645 (A0A5P2G0Z0)
  riboflavin + ATP = FMN + ADP + H(+) [RHEA:14357]
  FMN + ATP + H(+) = FAD + diphosphate [RHEA:17237]
